Pathway: Phosphotransferase system (PTS) - Saccharomonospora viridis
KEGG pathway svi02060
Organism: Saccharomonospora viridis (Prokaryotes > Bacteria > Actinomycetota > Saccharomonospora)
The steps and any description are KEGG's general ones. This genome's genes are matched to them by orthology.
Class: Environmental Information Processing > Membrane transport

The phosphoenolpyruvate (PEP)-dependent phosphotransferase system (PTS) is a major mechanism used by bacteria for uptake of carbohydrates, particularly hexoses, hexitols, and disaccharides, where the source of energy is from PEP. The PTS consists of two general components, enzyme I (EI) and histidine phosphocarrier protein (HPr), and of membrane-bound sugar specific permeases (enzymes II). Each enzyme II (EII) complex consists of one or two hydrophobic integral membrane domains (domains C and D) and two hydrophilic domains (domains A and B). EII complexes may exist as distinct proteins or as a single multidomain protein. The PTS catalyzes the uptake of carbohydrates and their conversion into their respective phosphoesters during transport. There are four successive phosphoryl transfers in the PTS. Initial autophosphorylation of EI, using PEP as a substrate, is followed by transfer of the phosphoryl group from EI to HPr. EIIA catalyzes the self-phosphoryl transfer from HPr after which the phosphoryl group is transferred to histidine or cysteine residues of EIIB. The sugar is transported through the membrane-bound EIIC and is phosphorylated by the appropriate sugar-specific EIIB.

## Interactions and regulation (reference wiring, genes placed by orthology)
- Key: -> activation, -| inhibition, => induced expression, =| repressed expression, --- binding, -+- dissociation, ..> indirect effect, -/- lost interaction, ... state change.
- Svir_39530 [ptsI] -> Svir_15370 [ptsH] (phosphorylation)
- Svir_15370 [ptsH] -> Svir_15410 [crr]; Svir_15380 [nagE] (phosphorylation)
- Svir_15410 [crr] is linked to D-Glucose 6-phosphate (relation type not given)
- Svir_15380 [nagE] is linked to N-Acetyl-D-glucosamine 6-phosphate (relation type not given)
- Svir_15410 [crr] is linked to Maltose 6'-phosphate/D-Glucose 6-phosphate (relation type not given)
- Svir_15410 [crr] is linked to Arbutin 6-phosphate/Salicin 6-phosphate/6-Phospho-beta-D-glucosyl-(1,4)-D-glucose (relation type not given)
- Svir_15410 [crr] is linked to N-Acetylmuramic acid 6-phosphate (relation type not given)
- Svir_15410 [crr] is linked to alpha,alpha'-Trehalose 6-phosphate (relation type not given)
- D-Glucose is linked to Svir_15410 [crr] (relation type not given)
- N-Acetyl-D-glucosamine is linked to Svir_15380 [nagE] (relation type not given)
- Maltose/D-Glucose is linked to Svir_15410 [crr] (relation type not given)
- Arbutin/Salicin/Cellobiose is linked to Svir_15410 [crr] (relation type not given)
- alpha,alpha-Trehalose is linked to Svir_15410 [crr] (relation type not given)
- N-Acetylmuramate is linked to Svir_15410 [crr] (relation type not given)

## Genes
- Svir_39530: phosphoenolpyruvate--protein phosphotransferase [K08483; EC 2.7.3.9]
- Svir_15370: phosphotransferase system HPr (HPr) family protein [K02784]
- Svir_15410: PTS system N-acetylglucosamine-specific EIIA component [K02777; EC 2.7.1.-]
- Svir_15380: glucose/maltose/N-acetylglucosamine-specific phosphotransferase system IIC component [K02804; EC 2.7.1.193]
